AMP biosynthesis via de novo pathway in Melipona quadrifasciata

Class: Purine metabolism. Proteins placed by automatic annotation (unreviewed entries).

Sub-pathway: AMP from IMP
Step 1 of 2: adenylosuccinate synthase (EC 6.3.4.4). Genes: WN51_00208 (A0A0M9ABW0)
  IMP + L-aspartate + GTP = N(6)-(1,2-dicarboxyethyl)-AMP + GDP + phosphate + 2 H(+) [RHEA:15753]
Step 2 of 2: adenylosuccinate lyase (EC 4.3.2.2). Genes: WN51_02400 (A0A0M8ZUQ3)
  N(6)-(1,2-dicarboxyethyl)-AMP = fumarate + AMP [RHEA:16853]
  (2S)-2-[5-amino-1-(5-phospho-beta-D-ribosyl)imidazole-4-carboxamido]succinate = 5-amino-1-(5-phospho-beta-D-ribosyl)imidazole-4-carboxamide + fumarate [RHEA:23920]
